Protein modification > phosphorylation > STE kinase superfamily
Ostreococcus lucimarinus, MapMan bin assignment (Mercator4 X4, Ensembl Plants 39)

Identifier: 18.8.2
Parent bin: Protein modification > phosphorylation
Child terms with annotated genes: Protein modification > phosphorylation > STE kinase superfamily > MAPKK kinase (1); Protein modification > phosphorylation > STE kinase superfamily > MAP3K-MEKK kinase (2); Protein modification > phosphorylation > STE kinase superfamily > MAP4K kinase (3); Protein modification > phosphorylation > STE kinase superfamily > MAP3K-WNK kinase (1)

Protein modification > phosphorylation > STE kinase superfamily > MAPKK kinase (1):
OSTLU_4731

Protein modification > phosphorylation > STE kinase superfamily > MAP3K-MEKK kinase (2):
OSTLU_37745 OSTLU_41728

Protein modification > phosphorylation > STE kinase superfamily > MAP4K kinase (3):
- OSTLU_2504 (predicted protein)
- OSTLU_2417 (predicted protein)
- OSTLU_35807 (predicted protein)

Protein modification > phosphorylation > STE kinase superfamily > MAP3K-WNK kinase (1):
- OSTLU_24885 (hypothetical protein)
